Cell cycle organisation > cytokinesis > cell-plate formation > SNARE cell-plate vesicle fusion complex > Qa-SNARE component KNOLLE
Trifolium pratense, MapMan bin assignment (PLAZA 5.0)

Identifier: 13.4.2.3.1
Parent bin: Cell cycle organisation > cytokinesis > cell-plate formation > SNARE cell-plate vesicle fusion complex

Genes assigned to this bin (1):
- TPR.G25910
